MapMan bin: Protein biosynthesis > organelle machinery > mitochondrial ribosome biogenesis > large ribosomal subunit proteome > component mL103
Species: Chenopodium quinoa
Database: MapMan bin assignment (MapMan store resource 546)
Identifier: 17.6.1.2.39
Parent bin: Protein biosynthesis > organelle machinery > mitochondrial ribosome biogenesis > large ribosomal subunit proteome

Genes assigned to this bin (2):
- aur62003179-ra
- aur62007998-ra
